Organism: Brassica rapa
Source: PlantRegMap
Method: promoter motif matches that lie in conserved elements or pass the FunTFBS conservation filter

Targets with a functional binding site (FunTFBS) (141):
LOC103842962, LOC103837233, LOC103844936, LOC103871804, LOC103858987, LOC103843198, LOC103866104, LOC103848989, LOC103847980, LOC103866199, LOC103870122, LOC103871807, LOC103858396, LOC103851932, LOC103846575, LOC103865357, LOC103871624, LOC103863433, LOC103835703, LOC103834511, LOC103849737, LOC103872038, LOC103863599, LOC103870435, LOC103859019,
LOC103860419, LOC103872126, LOC103848336, LOC103833181, LOC103871580, LOC103849483, LOC103867954, LOC103863584, LOC103863012, LOC103857558, LOC103870197, LOC103850373, LOC103868556, LOC103862931, LOC103854788, LOC103866386, LOC103873312, LOC103834443, LOC103866827, LOC103869665, LOC103847378, LOC103874910, LOC103870154, LOC103830476, LOC103855138,
LOC103837097, LOC103837821, LOC103852304, LOC103849474, LOC103851454, LOC103837085, LOC103829111, LOC103854945, LOC103871533, LOC103865043, LOC103869072, LOC103859154, LOC103836235, LOC103875039, LOC103847962, LOC103835921, LOC103861356, LOC103834367, LOC103830478, LOC103873896, LOC103857269, LOC103866743, LOC103837307, LOC103859866, LOC103839307,
LOC103829235, LOC103864337, LOC103831106, LOC103871805, LOC103851375, LOC103855317, LOC103841356, TRNAR-CCU, LOC103864342, LOC103873006, LOC103869999, LOC103870407, LOC103836629, LOC103855496, LOC103828001, LOC103843531, LOC103866826, LOC103835053, LOC103843180, LOC103870378, LOC103847966, LOC103867350, LOC103843874, LOC103860715, LOC103866106,
LOC103834294, LOC103869052, LOC103867539, LOC103870919, LOC103872656, LOC103869329, LOC103869503, LOC103844938, LOC103851137, LOC103845134, LOC103833147, LOC103867499, LOC103865585, LOC103859011, LOC103864307, LOC103854785, LOC103867247, LOC103866742, LOC103864262, LOC103871376, LOC103859783, LOC103836635, LOC103864446, LOC103843080, LOC103859175,
LOC103842552, LOC103866629, LOC103857642, LOC103841251, LOC103845493, LOC103858888, LOC103834962, LOC103865564, LOC103872277, LOC103858801, LOC103862317, LOC103851198, LOC103872144, LOC103849907, LOC103849983, LOC103843426

Targets with a motif in a conserved element (685):
LOC103249142, LOC103249159, LOC103827559, LOC103827650, LOC103827668, LOC103827711, LOC103827803, LOC103827835, LOC103827883, LOC103827885, LOC103827933, LOC103828025, LOC103828091, LOC103828167, LOC103828324, LOC103828541, LOC103828542, LOC103828545, LOC103828594, LOC103828704, LOC103828802, LOC103828806, LOC103828914, LOC103829073, LOC103829413,
LOC103829415, LOC103829602, LOC103829622, LOC103829671, LOC103829741, LOC103829813, LOC103829822, LOC103829856, LOC103829982, LOC103830317, LOC103830399, LOC103830582, LOC103830614, LOC103830823, LOC103830885, LOC103830909, LOC103830922, LOC103830955, LOC103831036, LOC103831055, LOC103831074, LOC103831132, LOC103831444, LOC103831513, LOC103831565,
LOC103831657, LOC103831666, LOC103831731, LOC103831770, LOC103831877, LOC103831882, LOC103831971, LOC103832088, LOC103832114, LOC103832119, LOC103832178, LOC103832190, LOC103832348, LOC103832353, LOC103832579, LOC103832595, LOC103832773, LOC103832882, LOC103832899, LOC103832972, LOC103832977, LOC103833050, LOC103833087, LOC103833126, LOC103833144,
LOC103833165, LOC103833305, LOC103833391, LOC103833435, LOC103833559, LOC103833611, LOC103833700, LOC103833789, LOC103833800, LOC103833912, LOC103833990, LOC103834312, LOC103834387, LOC103834426, LOC103834438, LOC103834679, LOC103834684, LOC103834776, LOC103834946, LOC103835013, LOC103835041, LOC103835076, LOC103835174, LOC103835256, LOC103835304,
LOC103835478, LOC103835574, LOC103835645, LOC103835848, LOC103835926, LOC103835968, LOC103836104, LOC103836112, LOC103836204, LOC103836209, LOC103836310, LOC103836398, LOC103836475, LOC103836593, LOC103836596, LOC103836640, LOC103836692, LOC103836700, LOC103836818, LOC103836938, LOC103836972, LOC103837021, LOC103837036, LOC103837073, LOC103837331,
LOC103837350, LOC103837501, LOC103837511, LOC103837525, LOC103837553, LOC103837577, LOC103837597, LOC103837607, LOC103837660, LOC103837671, LOC103837672, LOC103837814, LOC103837872, LOC103837885, LOC103837904, LOC103837924, LOC103837949, LOC103838061, LOC103838076, LOC103838170, LOC103838171, LOC103838213, LOC103838228, LOC103838237, LOC103838344,
LOC103838348, LOC103838351, LOC103838526, LOC103838576, LOC103838606, LOC103838694, LOC103838815, LOC103838936, LOC103838975, LOC103839138, LOC103839279, LOC103839288, LOC103839348, LOC103839486, LOC103839508, LOC103839576, LOC103839665, LOC103839909, LOC103840037, LOC103840048, LOC103840067, LOC103840108, LOC103840406, LOC103840484, LOC103840675,
LOC103840737, LOC103840773, LOC103840814, LOC103840925, LOC103841084, LOC103841145, LOC103841311, LOC103841405, LOC103841407, LOC103841437, LOC103841549, LOC103841606, LOC103841617, LOC103841707, LOC103841722, LOC103841859, LOC103841890, LOC103841998, LOC103842144, LOC103842159, LOC103842183, LOC103842213, LOC103842244, LOC103842269, LOC103842304,
LOC103842444, LOC103842453, LOC103842477, LOC103842575, LOC103842650, LOC103842651, LOC103842692, LOC103842802, LOC103842871, LOC103842879, LOC103843014, LOC103843155, LOC103843164, LOC103843220, LOC103843637, LOC103843816, LOC103843834, LOC103844091, LOC103844092, LOC103844265, LOC103844285, LOC103844367, LOC103844396, LOC103844447, LOC103844514,
LOC103844516, LOC103844593, LOC103844620, LOC103844693, LOC103844694, LOC103844841, LOC103845025, LOC103845063, LOC103845232, LOC103845257, LOC103845260, LOC103845262, LOC103845307, LOC103845359, LOC103845488, LOC103845494, LOC103845565, LOC103845579, LOC103845584, LOC103845601, LOC103845651, LOC103845655, LOC103845803, LOC103845981, LOC103846130,
LOC103846161, LOC103846223, LOC103846377, LOC103846380, LOC103846386, LOC103846427, LOC103846486, LOC103846498, LOC103846542, LOC103846545, LOC103846587, LOC103846651, LOC103846733, LOC103846819, LOC103846820, LOC103846857, LOC103846873, LOC103846874, LOC103846880, LOC103847001, LOC103847097, LOC103847131, LOC103847180, LOC103847188, LOC103847357,
LOC103847439, LOC103847478, LOC103847541, LOC103847649, LOC103847711, LOC103847968, LOC103848055, LOC103848069, LOC103848211, LOC103848337, LOC103848419, LOC103848454, LOC103848570, LOC103848571, LOC103848597, LOC103848842, LOC103848933, LOC103849101, LOC103849143, LOC103849147, LOC103849158, LOC103849256, LOC103849312, LOC103849598, LOC103849628,
LOC103849727, LOC103849740, LOC103850246, LOC103850255, LOC103850311, LOC103850317, LOC103850330, LOC103850335, LOC103850360, LOC103850410, LOC103850437, LOC103850478, LOC103850483, LOC103850584, LOC103850621, LOC103850625, LOC103850677, LOC103850813, LOC103850833, LOC103850868, LOC103850961, LOC103851010, LOC103851053, LOC103851078, LOC103851079,
LOC103851089, LOC103851096, LOC103851106, LOC103851132, LOC103851133, LOC103851135, LOC103851162, LOC103851225, LOC103851465, LOC103851481, LOC103851532, LOC103851538, LOC103851562, LOC103851644, LOC103851697, LOC103851724, LOC103851878, LOC103851891, LOC103851896, LOC103852168, LOC103852192, LOC103852240, LOC103852268, LOC103852343, LOC103852348,
LOC103852535, LOC103852633, LOC103852693, LOC103852716, LOC103852760, LOC103852789, LOC103853010, LOC103853090, LOC103853204, LOC103853229, LOC103853264, LOC103853373, LOC103853645, LOC103853678, LOC103853722, LOC103853727, LOC103853828, LOC103853835, LOC103854005, LOC103854231, LOC103854257, LOC103854581, LOC103854608, LOC103854862, LOC103854863,
LOC103854902, LOC103854904, LOC103855041, LOC103855053, LOC103855135, LOC103855136, LOC103855203, LOC103855475, LOC103855718, LOC103855810, LOC103855981, LOC103856010, LOC103856078, LOC103856079, LOC103856128, LOC103856162, LOC103856171, LOC103856389, LOC103856546, LOC103856712, LOC103856869, LOC103856922, LOC103856923, LOC103856949, LOC103856977,
LOC103856985, LOC103857109, LOC103857323, LOC103857342, LOC103857371, LOC103857398, LOC103857439, LOC103857480, LOC103857582, LOC103857671, LOC103857701, LOC103857820, LOC103857823, LOC103857907, LOC103857960, LOC103857972, LOC103858046, LOC103858058, LOC103858170, LOC103858174, LOC103858402, LOC103858450, LOC103858501, LOC103858502, LOC103858584,
LOC103858588, LOC103858749, LOC103858768, LOC103858790, LOC103858891, LOC103858995, LOC103858996, LOC103859102, LOC103859188, LOC103859230, LOC103859493, LOC103859518, LOC103859590, LOC103859846, LOC103859861, LOC103859897, LOC103859913, LOC103859985, LOC103860021, LOC103860214, LOC103860234, LOC103860334, LOC103860441, LOC103860446, LOC103860467,
LOC103860603, LOC103860664, LOC103860703, LOC103860790, LOC103860884, LOC103860891, LOC103860948, LOC103861021, LOC103861077, LOC103861239, LOC103861247, LOC103861428, LOC103861570, LOC103861573, LOC103861574, LOC103861583, LOC103861672, LOC103861770, LOC103861804, LOC103861942, LOC103861957, LOC103861975, LOC103862033, LOC103862052, LOC103862067,
LOC103862085, LOC103862269, LOC103862271, LOC103862319, LOC103862384, LOC103862447, LOC103862506, LOC103862581, LOC103862682, LOC103862744, LOC103862748, LOC103862749, LOC103862829, LOC103862982, LOC103863224, LOC103863294, LOC103863323, LOC103863377, LOC103863419, LOC103863423, LOC103863424, LOC103863425, LOC103863426, LOC103863427, LOC103863428,
LOC103863483, LOC103863485, LOC103863501, LOC103863541, LOC103863572, LOC103863580, LOC103863581, LOC103863631, LOC103863790, LOC103863818, LOC103864088, LOC103864141, LOC103864185, LOC103864187, LOC103864199, LOC103864248, LOC103864252, LOC103864290, LOC103864316, LOC103864319, LOC103864360, LOC103864398, LOC103864466, LOC103864503, LOC103864722,
LOC103864724, LOC103864743, LOC103864806, LOC103865020, LOC103865021, LOC103865084, LOC103865114, LOC103865160, LOC103865162, LOC103865226, LOC103865279, LOC103865548, LOC103865574, LOC103865598, LOC103865643, LOC103865647, LOC103865733, LOC103865766, LOC103865808, LOC103865830, LOC103865848, LOC103865867, LOC103865942, LOC103865991, LOC103866052,
LOC103866095, LOC103866244, LOC103866270, LOC103866285, LOC103866351, LOC103866366, LOC103866399, LOC103866404, LOC103866431, LOC103866462, LOC103866471, LOC103866506, LOC103866536, LOC103866577, LOC103866615, LOC103866617, LOC103866692, LOC103866707, LOC103866715, LOC103866772, LOC103866774, LOC103866794, LOC103866844, LOC103866858, LOC103866871,
LOC103867083, LOC103867124, LOC103867140, LOC103867282, LOC103867284, LOC103867337, LOC103867390, LOC103867544, LOC103867547, LOC103867665, LOC103867960, LOC103867985, LOC103868055, LOC103868076, LOC103868100, LOC103868106, LOC103868252, LOC103868319, LOC103868521, LOC103868559, LOC103868667, LOC103868920, LOC103869155, LOC103869167, LOC103869436,
LOC103869633, LOC103869742, LOC103869758, LOC103869809, LOC103869875, LOC103870171, LOC103870217, LOC103870346, LOC103870368, LOC103870376, LOC103870465, LOC103870475, LOC103870498, LOC103870534, LOC103870590, LOC103870741, LOC103870791, LOC103870820, LOC103870866, LOC103870869, LOC103870881, LOC103870893, LOC103870894, LOC103870980, LOC103870981,
LOC103871109, LOC103871199, LOC103871455, LOC103871589, LOC103871610, LOC103871671, LOC103871796, LOC103871932, LOC103871985, LOC103872001, LOC103872048, LOC103872117, LOC103872193, LOC103872233, LOC103872260, LOC103872310, LOC103872507, LOC103872585, LOC103872732, LOC103872816, LOC103872897, LOC103872983, LOC103873186, LOC103873203, LOC103873253,
LOC103873380, LOC103873543, LOC103873563, LOC103873786, LOC103873803, LOC103873828, LOC103873954, LOC103874025, LOC103874092, LOC103874175, LOC103874187, LOC103874188, LOC103874250, LOC103874316, LOC103874359, LOC103874452, LOC103874467, LOC103874566, LOC103874627, LOC103874790, LOC103874985, LOC103875258, LOC103875379, TRNAC-GCA, TRNAE-CUC,
TRNAF-GAA, TRNAG-GCC, TRNAK-CUU, TRNAL-AAG, TRNAN-GUU, TRNAP-AGG, TRNAR-UCU, TRNAS-GCU, TRNAT-UGU, TRNAY-GUA

Regulon: LOC103830495 targets
Product: transcription factor MYB63
